A KEGG organism pathway
Organism: Volvox carteri f. nagariensis (Eukaryotes > Plants > Green algae > Chlorophyceae)
Projected from a reference pathway through KEGG orthologs, so not all of it need apply to this organism.

Reaction sequence 1 (genes listed for only part of it):
1) Acetyl-CoA <=> Acetoacetyl-CoA. 2 Acetyl-CoA <=> CoA + Acetoacetyl-CoA (R00238, EC 2.3.1.9). Catalysed by acetyl-CoA C-acetyltransferase: VOLCADRAFT_105267, VOLCADRAFT_75176, VOLCADRAFT_81647, VOLCADRAFT_84837, VOLCADRAFT_84843.
2) Acetoacetyl-CoA + Acetyl-CoA => (S)-3-Hydroxy-3-methylglutaryl-CoA. (S)-3-Hydroxy-3-methylglutaryl-CoA + CoA <=> Acetyl-CoA + H2O + Acetoacetyl-CoA (R01978, EC 2.3.3.10). Catalysed by hydroxymethylglutaryl-CoA synthase: VOLCADRAFT_59473.
3) (S)-3-Hydroxy-3-methylglutaryl-CoA => Acetoacetate + Acetyl-CoA. (S)-3-Hydroxy-3-methylglutaryl-CoA <=> Acetyl-CoA + Acetoacetate (R01360, EC 4.1.3.4). Catalysed by hydroxymethylglutaryl-CoA lyase: VOLCADRAFT_91759.
4) Acetoacetate <=> (R)-3-Hydroxybutanoate. Reaction R01361. No gene is listed for this step.
5) From the product of step 3: Acetoacetate => Acetone. Reaction R01366. No gene is listed for this step.

Further reactions:
* 4-Aminobutanoate <=> Succinate semialdehyde. 4-Aminobutanoate + 2-Oxoglutarate <=> Succinate semialdehyde + L-Glutamate (R01648, EC 2.6.1.19). Catalysed by 4-aminobutyrate aminotransferase: VOLCADRAFT_90848.
* Pyruvate => (S)-2-Acetolactate. (S)-2-Acetolactate + CO2 <=> 2 Pyruvate (R00226, EC 2.2.1.6). Catalysed by acetolactate synthase I/II/III large subunit: VOLCADRAFT_73117; acetolactate synthase I/III small subunit: VOLCADRAFT_73781.
* 4-Hydroxybutanoic acid <=> Succinate semialdehyde. 4-Hydroxybutanoic acid + NADP+ <=> Succinate semialdehyde + H+ + NADPH (R09281, EC 1.1.1.-). Catalysed by glyoxylate/succinic semialdehyde reductase: VOLCADRAFT_65267, VOLCADRAFT_86042.

This pathway is Butanoate metabolism - Volvox carteri f. nagariensis.
KEGG pathway vcn00650
Class: Metabolism > Carbohydrate metabolism
